Organism: Exophiala oligosperma. Proteins placed by automatic annotation (unreviewed entries).

Sub-pathway: L-kynurenine from L-tryptophan
Step 2 of 2: arylformamidase (EC 3.5.1.9). Genes: PV06_00788 (A0A0D2B7F8), PV06_02801 (A0A0D2EGX4)
  N-formyl-L-kynurenine + H2O = L-kynurenine + formate + H(+) [RHEA:13009]

Pathway: L-tryptophan degradation via kynurenine pathway (amino-acid degradation) in Exophiala oligosperma.
